Organism: Paludifilum halophilum. Proteins placed by automatic annotation (unreviewed entries).

Sub-pathway: D-xylulose 5-phosphate from L-arabinose (bacterial route)
Step 2 of 3: ribulokinase (EC 2.7.1.16). Genes: araB (CHM34_12345, A0A235B4K4)
  D-ribulose + ATP = D-ribulose 5-phosphate + ADP + H(+) [RHEA:17601]
  L-ribulose + ATP = L-ribulose 5-phosphate + ADP + H(+) [RHEA:22072]

Pathway: L-arabinose degradation via L-ribulose (carbohydrate degradation) in Paludifilum halophilum.
